A KEGG organism pathway
Organism: Epidermidibacterium keratini (Prokaryotes > Bacteria > Actinomycetota > Epidermidibacterium)
Projected from a reference pathway through KEGG orthologs, so not all of it need apply to this organism.

Reaction sequence 1 (genes listed for only part of it)
1. L-Glutamate => 4-Aminobutanoate. Reaction R00261. No gene is listed for this step.
2. 4-Aminobutanoate <=> Succinate semialdehyde. 4-Aminobutanoate + 2-Oxoglutarate <=> Succinate semialdehyde + L-Glutamate (R01648, EC 2.6.1.19). Catalysed by 4-aminobutyrate aminotransferase: EK0264_18350.
3. Succinate semialdehyde => Succinate. Succinate semialdehyde + NAD+ + H2O <=> Succinate + NADH + H+ (R00713, EC 1.2.1.16). Catalysed by succinate-semialdehyde dehydrogenase / glutarate-semialdehyde dehydrogenase: EK0264_03945, EK0264_02440. Alternatively: Succinate semialdehyde + NADP+ + H2O <=> Succinate + NADPH + H+ (R00714, EC 1.2.1.16, 1.2.1.79). Catalysed by succinate-semialdehyde dehydrogenase / glutarate-semialdehyde dehydrogenase: EK0264_03945, EK0264_02440.

Further reactions
  L-Glutamate <=> Ammonia + 2-Oxoglutarate. L-Glutamate + NADP+ + H2O <=> 2-Oxoglutarate + Ammonia + NADPH + H+ (R00248, EC 1.4.1.13). Catalysed by glutamate synthase (NADPH) large chain: gltB (EK0264_07640); glutamate synthase (NADPH) small chain: gltD (EK0264_07635).
  L-Glutamine + 2-Oxoglutarate => L-Glutamate. 2 L-Glutamate + NADP+ <=> L-Glutamine + 2-Oxoglutarate + NADPH + H+ (R00114, EC 1.4.1.13). Catalysed by glutamate synthase (NADPH) large chain: gltB; glutamate synthase (NADPH) small chain: gltD.
  L-Glutamate => L-Glutamine. ATP + L-Glutamate + Ammonia <=> ADP + Orthophosphate + L-Glutamine (R00253, EC 6.3.1.2). Catalysed by glutamine synthetase: glnA (EK0264_02300), glnA (EK0264_02385).
  L-Glutamine => Ammonia + L-Glutamate. L-Glutamine + H2O <=> L-Glutamate + Ammonia (R00256, EC 3.5.1.2, 6.3.5.5). Catalysed by glutaminase: EK0264_11210, glsA (EK0264_08065); carbamoyl-phosphate synthase large subunit: carB (EK0264_01035); carbamoyl-phosphate synthase small subunit: carA (EK0264_01040); phosphoribosylformylglycinamidine synthase subunit PurQ / glutaminase: purQ (EK0264_06890).
  L-Glutamine => Carbamoyl phosphate. 2 ATP + L-Glutamine + HCO3- + H2O <=> 2 ADP + Orthophosphate + L-Glutamate + Carbamoyl phosphate (R00575, EC 6.3.5.5). Catalysed by carbamoyl-phosphate synthase large subunit: carB; carbamoyl-phosphate synthase small subunit: carA.
  L-Glutamine => D-Glucosamine 6-phosphate. L-Glutamine + D-Fructose 6-phosphate <=> L-Glutamate + D-Glucosamine 6-phosphate (R00768, EC 2.6.1.16). Catalysed by glutamine---fructose-6-phosphate transaminase (isomerizing): EK0264_06820, glmS (EK0264_14755).
  L-Glutamine => 5-Phosphoribosylamine. 5-Phosphoribosylamine + Diphosphate + L-Glutamate <=> L-Glutamine + 5-Phospho-alpha-D-ribose 1-diphosphate + H2O (R01072, EC 2.4.2.14). Catalysed by amidophosphoribosyltransferase: EK0264_06850.
  (S)-1-Pyrroline-5-carboxylate <=> L-Glutamate. (S)-1-Pyrroline-5-carboxylate + NAD+ + 2 H2O <=> L-Glutamate + NADH + H+ (R00707, EC 1.2.1.88). Catalysed by 1-pyrroline-5-carboxylate dehydrogenase: pruA (EK0264_10765).
  (S)-1-Pyrroline-5-carboxylate <=> L-Glutamate. (S)-1-Pyrroline-5-carboxylate + NADP+ + 2 H2O <=> L-Glutamate + NADPH + H+ (R00708, EC 1.2.1.88). Catalysed by 1-pyrroline-5-carboxylate dehydrogenase: pruA.
  Pyruvate => L-Alanine. L-Alanine + NAD+ + H2O <=> Pyruvate + Ammonia + NADH + H+ (R00396, EC 1.4.1.1). Catalysed by alanine dehydrogenase: ald (EK0264_00505).
  L-Alanine => Pyruvate. L-Alanine + Glyoxylate <=> Pyruvate + Glycine (R00369, EC 2.6.1.44). Catalysed by alanine-glyoxylate transaminase / serine-glyoxylate transaminase / serine-pyruvate transaminase: EK0264_01210.
  L-Aspartate <=> Oxaloacetate. L-Aspartate + 2-Oxoglutarate <=> Oxaloacetate + L-Glutamate (R00355, EC 2.6.1.1). Catalysed by aspartate aminotransferase: EK0264_10180.
  L-Asparagine => L-Aspartate. L-Asparagine + H2O <=> L-Aspartate + Ammonia (R00485, EC 3.5.1.1). Catalysed by L-asparaginase: EK0264_08180.
  L-Aspartate <=> D-Aspartate (R00491, EC 5.1.1.13). Catalysed by aspartate racemase: EK0264_08890.
  L-Aspartate <=> L-Asparagine. ATP + L-Aspartate + L-Glutamine + H2O <=> AMP + Diphosphate + L-Asparagine + L-Glutamate (R00578, EC 6.3.5.4). Catalysed by asparagine synthase (glutamine-hydrolysing): EK0264_00200, asnB (EK0264_02155).
  L-Aspartate => N6-(1,2-Dicarboxyethyl)-AMP. GTP + IMP + L-Aspartate <=> GDP + Orthophosphate + N6-(1,2-Dicarboxyethyl)-AMP (R01135, EC 6.3.4.4). Catalysed by adenylosuccinate synthase: EK0264_06995.
  N6-(1,2-Dicarboxyethyl)-AMP => Fumarate. N6-(1,2-Dicarboxyethyl)-AMP <=> Fumarate + AMP (R01083, EC 4.3.2.2). Catalysed by adenylosuccinate lyase: EK0264_06960.
  L-Aspartate => N-Carbamoyl-L-aspartate. Carbamoyl phosphate + L-Aspartate <=> Orthophosphate + N-Carbamoyl-L-aspartate (R01397, EC 2.1.3.2). Catalysed by aspartate carbamoyltransferase catalytic subunit: EK0264_01050.
  L-Aspartate => N-(L-Arginino)succinate. ATP + L-Citrulline + L-Aspartate <=> AMP + Diphosphate + N-(L-Arginino)succinate (R01954, EC 6.3.4.5). Catalysed by argininosuccinate synthase: argG (EK0264_03075).
  N-(L-Arginino)succinate => Fumarate. N-(L-Arginino)succinate <=> Fumarate + L-Arginine (R01086, EC 4.3.2.1). Catalysed by argininosuccinate lyase: argH (EK0264_00655).

This pathway is Alanine, aspartate and glutamate metabolism - Epidermidibacterium keratini.
KEGG pathway eke00250
Class: Metabolism > Amino acid metabolism
